L-cysteine biosynthesis in Micromonospora wenchangensis

Class: Amino-acid biosynthesis. Proteins placed by automatic annotation (unreviewed entries).

Sub-pathway: L-cysteine from L-homocysteine and L-serine
Step 1 of 2: cystathionine beta-synthase (EC 4.2.1.22). Genes: B5D80_06645 (A0A246RQZ4)
  L-homocysteine + L-serine = L,L-cystathionine + H2O [RHEA:10112]
